D-ribose degradation in Desulfovibrio subterraneus

Class: Carbohydrate metabolism. Proteins placed by automatic annotation (unreviewed entries).

Sub-pathway: D-ribose 5-phosphate from beta-D-ribopyranose
Step 1 of 2: D-ribose pyranase (EC 5.4.99.62). Genes: rbsD (DSM101010T_33250, A0A7J0BMQ5)
  beta-D-ribopyranose = beta-D-ribofuranose [RHEA:25432]
Step 2 of 2: ribokinase (EC 2.7.1.15). Genes: rbsK (DSM101010T_33210, A0A7J0BMQ2)
  D-ribose + ATP = D-ribose 5-phosphate + ADP + H(+) [RHEA:13697]
